Pathway: Axon guidance - Dipodomys merriami (Merriam's kangaroo rat)
KEGG pathway dmer04360
Organism: Dipodomys merriami (Merriam's kangaroo rat) (Eukaryotes > Animals > Mammals > Rodents)
Projected from a reference pathway through KEGG orthologs, so not all of it need apply to this organism.
Only part of this genome's gene assignments is listed here.
Class: Organismal Systems > Development and regeneration

Axon guidance represents a key stage in the formation of neuronal network. Axons are guided by a variety of guidance factors, such as netrins, ephrins, Slits, and semaphorins. These guidance cues are read by growth cone receptors, and signal transduction pathways downstream of these receptors converge onto the Rho GTPases to elicit changes in cytoskeletal organization that determine which way the growth cone will turn.

Interactions and regulation (reference wiring, genes placed by orthology):
  Ntng1 binds Lrrc4c.
  Ntn1 activates Dcc and the complex of Dcc + Unc5d group (Unc5d, Unc5b, Unc5c, Unc5a).
  Dcc activates Plcg1.
  Dcc activates Ptk2 by phosphorylation.
  Dcc binds Nck1.
  Nck1 binds Pak1 group (Pak1, Pak2, Pak3, Pak5, Pak6).
  Ptk2 activates Fyn and Src.
  Src activates Rac1/Rac2/Rac3 and Cdc42.
  Cdc42 activates Pak1 group and Ablim1/Ablim2/Ablim3.
  Rac1/Rac2/Rac3 activates Pak1 group and Ablim1/Ablim2/Ablim3.
  Fyn activates Rac1/Rac2/Rac3 and Cdc42.
  Plcg1 indirectly activates Calcium cation.
  Calcium cation activates Ppp3cc group (Ppp3cc, Ppp3cb, Ppp3ca, Ppp3r1, Ppp3r2).
  Ppp3cc group activates Nfatc2/Nfatc4 by dephosphorylation.
  Rgma activates Neo1.
  Neo1 activates Ptk2.
  Ptk2 activates Dcc and Unc5d group by phosphorylation.
  Src activates Dcc and Unc5d group by phosphorylation.
  Rock1/Rock2 activates Myl9/138832110 [MYL12] by phosphorylation.
  Efna2 group (Efna2, Efna5, 138815494 [EFNA], 138815496 [EFNA], 138821445 [EFNA], 138821447 [EFNA]) activates Rasa1, Fyn and Epha1 group (Epha1, Epha2, Epha3, Epha4, Epha5, Epha6, Epha7, Epha8, 138814808 [EPHA2]).
  Epha1 group activates Abl1, Rasa1 and Ngef.
  Ngef inhibits Rac1/Rac2/Rac3 and Cdc42.
  Rasa1 inhibits Hras group (Hras, Kras, Nras, 138818570 [HRAS]).
  Hras group indirectly activates Mapk1/138841723 [ERK].
  Abl1 activates Enah.
  Efnb3/Efnb2/Efnb1 activates Ephb1 group (Ephb1, Ephb2, Ephb3, Ephb4, Ephb6).
  Efnb3/Efnb2/Efnb1 binds Rgs3/138820447 [RGS3].
  Rgs3/138820447 [RGS3] inhibits Gnai1/Gnai2/Gnai3.
  Ephb1 group activates Abl1, Rasa1 and Ngef.
  Cxcl12 activates Cxcr4.
  Cxcr4 activates Gnai1/Gnai2/Gnai3.
  Slit2 activates Robo1.
  Robo1 activates Pak1 group.
  Pak1 group activates Rac1/Rac2/Rac3.
  138838758 [ROBO3] inhibits Robo1.
  Abl1 activates Enah and Robo1 by phosphorylation.
  Sema3c group (Sema3c, Sema3e, Sema3a, Sema3d, Sema3f, Sema3b, Sema3g) activates Nrp1.
  L1cam activates Nrp1.
  Fes activates Plxna4 group (Plxna4, Plxna3, Plxna2, 138822752 [PLXNA], 138824857 [PLXNA]) and Dpysl2 by phosphorylation.
  Plxna4 group activates Rac1/Rac2/Rac3.
  Plxna4 group binds Nrp1.
  Pak1 group activates Limk1/Limk2 by phosphorylation.
  Limk1/Limk2 inhibits Cfl2/138824323 [CFL] by phosphorylation.
  Fyn activates Plxna4 group and Cdk5 by phosphorylation.
  Cdk5 activates Dpysl2 by phosphorylation.
  Gsk3b activates Dpysl2 by phosphorylation.
  Sema7a activates Plxnc1 and Itgb1.
  Itgb1 indirectly activates Ptk2.
  Ptk2 indirectly activates Mapk1/138841723 [ERK].
  Ptch1 activates Smo.
  Smo activates Prkca.
  Smo indirectly activates Calcium cation.
  Calcium cation activates Prkca.
  Prkca activates Ilk by phosphorylation.
  Wnt5a activates Fzd3 and Ryk.
  Ryk indirectly activates Calcium cation.
  Calcium cation activates Camk2b group (Camk2b, Camk2g, Camk2d, Camk2a).
  Fzd3 indirectly activates Calcium cation.
  Boc activates Smo.
  Smo indirectly activates Fyn/Src by phosphorylation.
  Wnt4 activates Fzd3.
  Fzd3 indirectly activates Pik3ca group (Pik3ca, Pik3cb, Pik3cd, Pik3r3, Pik3r2, Pik3r1, 138827160 [PIK3CA_B_D]).
  Pik3ca group indirectly activates 138814630 [PDPK1].
  138814630 [PDPK1] indirectly activates the complex of Prkcz + Pard6b group (Pard6b, Pard6g, 138807009 [PARD6], 138815402 [PARD6]) + Pard3.
  The complex of Prkcz + Pard6b group + Pard3 inhibits Gsk3b by phosphorylation.
  The complex of Bmp7 + Gdf7 activates the complex of Bmpr1b + Bmpr2.
  The complex of Bmpr1b + Bmpr2 activates Limk1.
  Limk1 inhibits Cfl2/138824323 [CFL] by phosphorylation.
  Trpc1 group (Trpc1, Trpc3, Trpc4, Trpc5, Trpc6) activates Bmpr2.
  Ppp3cc group activates Ssh2.
  Ssh2 activates Cfl2/138824323 [CFL] by dephosphorylation.
  Pard3 binds the complex of Prkcz + Pard6b group.

Genes:
  Wnt4 (138838332): wingless-type MMTV integration site family, member 4 [K00408]
  Wnt5a (138824606): wingless-type MMTV integration site family, member 5 [K00444]
  Pik3ca (138806468): phosphatidylinositol-4,5-bisphosphate 3-kinase catalytic subunit alpha/beta/delta [K00922; EC 2.7.1.153]
  Pik3cb (138816015): phosphatidylinositol-4,5-bisphosphate 3-kinase catalytic subunit alpha/beta/delta [K00922; EC 2.7.1.153]
  138827160: phosphatidylinositol-4,5-bisphosphate 3-kinase catalytic subunit alpha/beta/delta [K00922; EC 2.7.1.153]
  Pik3cd (138838149): phosphatidylinositol-4,5-bisphosphate 3-kinase catalytic subunit alpha/beta/delta [K00922; EC 2.7.1.153]
  Plcg1 (138805170): phosphatidylinositol phospholipase C, gamma-1 [K01116; EC 3.1.4.11]
  Cdk5 (138809938): cyclin-dependent kinase 5 [K02090; EC 2.7.11.22]
  Fzd3 (138823407): frizzled 3 [K02329]
  Pik3r3 (138803392): phosphoinositide-3-kinase regulatory subunit alpha/beta/delta [K02649]
  Pik3r2 (138817677): phosphoinositide-3-kinase regulatory subunit alpha/beta/delta [K02649]
  Pik3r1 (138832963): phosphoinositide-3-kinase regulatory subunit alpha/beta/delta [K02649]
  Prkca (138807392): classical protein kinase C alpha type [K02677; EC 2.7.11.13]
  Hras (138813003): GTPase HRas [K02833]
  138818570: GTPase HRas [K02833]
  Gsk3b (138832329): glycogen synthase kinase 3 beta [K03083; EC 2.7.11.26]
  Cxcr4 (138828105): (RefSeq) C-X-C chemokine receptor type 4 [K04189]
  Pard3 (138805698): partitioning defective protein 3 [K04237]
  Ppp3cc (138823349): serine/threonine-protein phosphatase 2B catalytic subunit [K04348; EC 3.1.3.16]
  Ppp3cb (138825902): serine/threonine-protein phosphatase 2B catalytic subunit [K04348; EC 3.1.3.16]
  Ppp3ca (138826939): serine/threonine-protein phosphatase 2B catalytic subunit [K04348; EC 3.1.3.16]
  Rasa1 (138832906): Ras GTPase-activating protein 1 [K04352]
  138824822: RAF proto-oncogene serine/threonine-protein kinase isoform X1 [K04366; EC 2.7.11.1]
  Mapk1 (138808266): mitogen-activated protein kinase 1 [K04371; EC 2.7.11.24]
  138841723: mitogen-activated protein kinase 3 [K04371; EC 2.7.11.24]
  Rac1 (138834790): Ras-related C3 botulinum toxin substrate 1 [K04392]
  Cdc42 (138838333): cell division control protein 42 [K04393]
  Pak1 (138836372): p21-activated kinase 1 [K04409; EC 2.7.11.1]
  Pak2 (138832253): p21-activated kinase 2 [K04410; EC 2.7.11.1]
  Rock1 (138832094): Rho-associated protein kinase 1 [K04514; EC 2.7.11.39]
  Camk2b (138822037): calcium/calmodulin-dependent protein kinase (CaM kinase) II [K04515; EC 2.7.11.17]
  Camk2g (138825913): calcium/calmodulin-dependent protein kinase (CaM kinase) II [K04515; EC 2.7.11.17]
  Camk2d (138827004): calcium/calmodulin-dependent protein kinase (CaM kinase) II [K04515; EC 2.7.11.17]
  Camk2a (138837500): calcium/calmodulin-dependent protein kinase (CaM kinase) II [K04515; EC 2.7.11.17]
  Gnai1 (138809620): guanine nucleotide-binding protein G(i) subunit alpha [K04630]
  Gnai2 (138815926): guanine nucleotide-binding protein G(i) subunit alpha [K04630]
  Gnai3 (138816459): guanine nucleotide-binding protein G(i) subunit alpha [K04630]
  Bmpr2 (138825002): bone morphogenetic protein receptor type-2 [K04671; EC 2.7.11.30]
  Trpc1 (138816043): transient receptor potential cation channel subfamily C member 1 [K04964]
  Trpc3 (138827029): transient receptor potential cation channel subfamily C member 3 [K04966]
  Trpc4 (138814090): transient receptor potential cation channel subfamily C member 4 [K04967]
  Trpc5 (138840121): transient receptor potential cation channel subfamily C member 5 [K04968]
  Trpc6 (138824465): transient receptor potential cation channel subfamily C member 6 [K04969]
  Met (138809734): proto-oncogene tyrosine-protein kinase Met [K05099; EC 2.7.10.1]
  Epha1 (138809885): Eph receptor A1 [K05102; EC 2.7.10.1]
  138814808: Eph receptor A2 [K05103; EC 2.7.10.1]
  Epha2 (138838398): Eph receptor A2 [K05103; EC 2.7.10.1]
  Epha3 (138832430): Eph receptor A3 [K05104; EC 2.7.10.1]
  Epha4 (138823160): ephrin type-A receptor 4 isoform X1 [K05105; EC 2.7.10.1]
  Epha5 (138820900): ephrin type-A receptor 5 isoform X1 [K05106; EC 2.7.10.1]
  Epha6 (138832426): ephrin type-A receptor 6 isoform X1 [K05107; EC 2.7.10.1]
  Epha7 (138819285): ephrin type-A receptor 7 isoform X1 [K05108; EC 2.7.10.1]
  Epha8 (138838330): Eph receptor A8 [K05109; EC 2.7.10.1]
  Ephb1 (138816000): Eph receptor B1 [K05110; EC 2.7.10.1]
  Ephb2 (138838325): Eph receptor B2 [K05111; EC 2.7.10.1]
  Ephb3 (138832192): ephrin type-B receptor 3 [K05112; EC 2.7.10.1]
  Ephb4 (138804804): Eph receptor B4 [K05113; EC 2.7.10.1]
  Ephb6 (138809876): ephrin type-B receptor 6 [K05114; EC 2.7.10.1]
  Ryk (138815994): RYK receptor-like tyrosine kinase [K05128; EC 2.7.10.1]
  138815494: ephrin-A3 isoform X1 [K05462]
  138815496: ephrin-A1-like [K05462]
  Efna2 (138817826): (RefSeq) ephrin-A2 [K05462]
  138821445: ephrin-A1-like [K05462]
  138821447: ephrin-A3 isoform X1 [K05462]
  Efna5 (138837341): (RefSeq) ephrin-A5 isoform X1 [K05462]
  Efnb3 (138813220): (RefSeq) ephrin-B3 [K05463]
  Efnb2 (138813981): (RefSeq) ephrin-B2 [K05463]
  Efnb1 (138840259): (RefSeq) ephrin-B1 [K05463]
  Fyn (138828669): tyrosine-protein kinase Fyn [K05703; EC 2.7.10.2]
  Src (138816965): tyrosine-protein kinase Src [K05704; EC 2.7.10.2]
  Itgb1 (138805703): integrin beta 1 [K05719]
  Ptk2 (138806030): focal adhesion kinase 1 [K05725; EC 2.7.10.2]
  Pak3 (138840124): p21-activated kinase 3 [K05733; EC 2.7.11.1]
  Pak6 (138816200): p21-activated kinase 6 [K05735; EC 2.7.11.1]
  Pak5 (138816726): p21-activated kinase 5 [K05736; EC 2.7.11.1]
  Limk1 (138836893): LIM domain kinase 1 [K05743; EC 2.7.11.1]
  Limk2 (138808363): LIM domain kinase 2 [K05744; EC 2.7.11.1]
  Enah (138827604): enabled [K05746]
  138824323: cofilin-1 [K05765]
  Cfl2 (138830111): cofilin-2 isoform X1 [K05765]
  Ssh2 (138830733): protein phosphatase Slingshot homolog 2 isoform X1 [K05766; EC 3.1.3.16, 3.1.3.48]
  Pard6b (138805274): partitioning defective protein 6 [K06093]
  138807009: partitioning defective protein 6 [K06093]
  138815402: partitioning defective protein 6 [K06093]
  Pard6g (138839181): partitioning defective protein 6 [K06093]
  Ptch1 (138834899): patched 1 [K06225]
  Smo (138809782): smoothened [K06226]
  Ppp3r1 (138815237): serine/threonine-protein phosphatase 2B regulatory subunit [K06268]
  Ppp3r2 (138819456): serine/threonine-protein phosphatase 2B regulatory subunit [K06268]
  Ilk (138836481): integrin-linked kinase [K06272; EC 2.7.11.1]
  138814630: 3-phosphoinositide-dependent protein kinase 1 isoform X1 [K06276; EC 2.7.11.1]
  Sema7a (138841922): semaphorin 7 [K06529]
  L1cam (138839980): L1 cell adhesion molecule [K06550]
  Plxnc1 (138805309): plexin C [K06572]
  Abl1 (138822226): abelson tyrosine-protein kinase 1 [K06619; EC 2.7.10.2]
  Nrp1 (138805700): neuropilin 1 [K06724]
  Robo1 (138832439): roundabout, axon guidance receptor 1 [K06753]
  138838758: roundabout homolog 3-like [K06755]
  Dcc (138831983): deleted in colorectal carcinoma [K06765]
  Neo1 (138841932): neogenin [K06766]
  Plxna4 (138809802): plexin A [K06820]
  138822752: plexin A [K06820]
  138824857: plexin A [K06820]
  Plxna3 (138839962): plexin A [K06820]
  Plxna2 (138841093): plexin A [K06820]
  Slit2 (138820844): slit 2 [K06839]
  Sema3c (138809622): semaphorin 3 [K06840]
  Sema3e (138809628): semaphorin 3 [K06840]
  Sema3a (138809629): semaphorin 3 [K06840]
  Sema3d (138809632): semaphorin 3 [K06840]
  Sema3f (138815923): semaphorin 3 [K06840]
  Sema3b (138815927): semaphorin 3 [K06840]
  Sema3g (138824638): semaphorin 3 [K06840]
  Sema5b (138832295): semaphorin 5 [K06841]
  Sema5a (138841476): semaphorin 5 [K06841]
  Sema6d (138830176): semaphorin-6D isoform X1 [K06842]
  Ntn1 (138830580): netrin 1 [K06843]
  Ntn4 (138805534): netrin 4 [K06845]
  Nck1 (138816009): NCK adaptor protein 1 [K07365]
  Ablim1 (138803897): actin-binding LIM protein [K07520]
  Ablim2 (138826540): actin-binding LIM protein [K07520]
  Ablim3 (138837485): actin-binding LIM protein [K07520]
  Unc5d (138823180): netrin receptor unc-5 [K07521]
  Unc5b (138825874): netrin receptor unc-5 [K07521]
  Unc5c (138826915): netrin receptor unc-5 [K07521]
  Unc5a (138837594): netrin receptor unc-5 [K07521]
  Ntng1 (138817357): netrin-G1 [K07522]
  Lrrc4c (138833969): netrin-G1 ligand [K07523]
  Rgs3 (138820370): regulator of G-protein signalling 3 [K07524]
  138820447: regulator of G-protein signalling 3 [K07524]
  Ngef (138822153): neuronal guanine nucleotide exchange factor [K07525]
  Fes (138842093): tyrosine-protein kinase Fes/Fps [K07527; EC 2.7.10.2]
  Dpysl2 (138823390): dihydropyrimidinase-related protein 2 [K07528]
  Kras (138820008): GTPase KRas [K07827]
  Nras (138816569): GTPase NRas [K07828]
  Rras (138812785): Ras-related protein R-Ras [K07829]
  Rac2 (138811710): Ras-related C3 botulinum toxin substrate 2 [K07860]
  Rac3 (138833207): Ras-related C3 botulinum toxin substrate 3 [K07861]
  Cxcl12 (138825990): (RefSeq) stromal cell-derived factor 1 isoform X1 [K10031]
  Myl9 (138816947): myosin regulatory light chain 9 [K12755]
  138832110: myosin regulatory light chain 12B [K12757]
  Bmpr1b (138826914): bone morphogenetic protein receptor type-1B [K13578; EC 2.7.11.30]
  Ntng2 (138822236): netrin-G2 [K16359]
  Bmp7 (138805295): (RefSeq) bone morphogenetic protein 7 [K16621]
  Nfatc2 (138805282): nuclear factor of activated T-cells, cytoplasmic 2 [K17332]
  Nfatc4 (138829593): nuclear factor of activated T-cells, cytoplasmic 4 [K17334]
  Rock2 (138822479): Rho-associated protein kinase 2 [K17388; EC 2.7.11.39]
  Prkcz (138838084): atypical protein kinase C zeta type [K18952; EC 2.7.11.13]
  Gdf7 (138828999): (RefSeq) growth\/differentiation factor 7 [K20013]
  Boc (138832366): brother of CDO [K20020]
  Rgma (138842052): repulsive guidance molecule A [K23096]
